# Photosynthesis > photophosphorylation > photosystem II > photosynthetic acclimation > thylakoid grana stacking > regulatory factor (RIQ)

Organism: Solanum lycopersicum
Source: MapMan bin assignment (PLAZA 5.0)

Genes assigned to this bin (2):
- LOC101245045 (uncharacterized LOC101245045)
- LOC101256756 (uncharacterized LOC101256756)

Identifier: 1.1.1.5.4.1
Parent bin: Photosynthesis > photophosphorylation > photosystem II > photosynthetic acclimation > thylakoid grana stacking
